2740517.4 (emmamglass/ProbioticsAndWomensHealth): Sphingolipid metabolism
Organism: Pseudomonas urethralis
3 reactions and 6 genes.
The model file names no subsystems; reactions are grouped by the subsystem or pathway that their identifiers have in BiGG, VMH, KEGG or MetaCyc, so a group may be only a fragment of its pathway.
The model names genes by KEGG entries, such as vir:X953_15095. These are probably homologs, not this organism's own genes.

reaction | equation | compartment | EC | gene rule | PMID
rxn06798_c: Sulfatide sulfohydrolase | Sulfatide + H2O <=> Cerebroside + Sulfate + H+ | cytosol | 3.1.6.1, 3.1.6.8 | vir:X953_15095 or pcay:FRD00_07775 or pjd:Pjdr2_3275 | -
rxn15443_c: Acylneuraminyl hydrolase | 5-acetamido-3,5-dideoxy-D-glycero-beta-D-galacto-non-2-ulopyranosonate + Cerebroside <=> GM4 + H2O | cytosol | 3.2.1.18 | roo:G5S37_06950 or grw:FTO74_06220 | -
rxn15402_c: R06099 | LacCer + H2O <=> alpha-D-Galactose + Glucocerebroside | cytosol | 3.2.1.23 | kpnk:BN49_2708 | -